Protein homeostasis > proteolysis > serine-type peptidase activities > mitochondrion Clp-type protease complex > chaperone component ClpX
Oryza sativa ssp. japonica, MapMan bin assignment (PLAZA 5.0)

Identifier: 19.4.2.8.2
Parent bin: Protein homeostasis > proteolysis > serine-type peptidase activities > mitochondrion Clp-type protease complex

Genes assigned to this bin (4):
LOC4324891 LOC4329067 LOC4329696 LOC4339429
